# Solute transport > primary active transport > VHP PPase family > proton-translocating pyrophosphatase (VHP1)

Organism: Cardamine hirsuta
Source: MapMan bin assignment (PLAZA 5.0)

Genes assigned to this bin (2):
- CARHR016180
- CARHR073960

Identifier: 24.1.4.1
Parent bin: Solute transport > primary active transport > VHP PPase family
